L-threonine degradation via oxydo-reductase pathway in Pedobacter frigidisoli

Class: Amino-acid degradation. Proteins placed by automatic annotation (unreviewed entries).

Sub-pathway: glycine from L-threonine
Step 2 of 2: glycine C-acetyltransferase (EC 2.3.1.29). Genes: kbl (EZ449_14765, A0A4R0P1N1)
  glycine + acetyl-CoA = (2S)-2-amino-3-oxobutanoate + CoA [RHEA:20736]
